Isopentenyl diphosphate biosynthesis via mevalonate pathway in Fusarium nygamai

Class: Isoprenoid biosynthesis. Proteins placed by automatic annotation (unreviewed entries).

Sub-pathway: isopentenyl diphosphate from (R)-mevalonate
Step 1 of 3: mevalonate kinase (EC 2.7.1.36). Genes: FNYG_08654 (A0A2K0W6M3)
  (R)-mevalonate + ATP = (R)-5-phosphomevalonate + ADP + H(+) [RHEA:17065]
Step 2 of 3: phosphomevalonate kinase (EC 2.7.4.2). Genes: FNYG_11055 (A0A2K0W062)
  (R)-5-phosphomevalonate + ATP = (R)-5-diphosphomevalonate + ADP [RHEA:16341]
Step 3 of 3: diphosphomevalonate decarboxylase (EC 4.1.1.33). Genes: FNYG_06138 (A0A2K0WE40)
  (R)-5-diphosphomevalonate + ATP = isopentenyl diphosphate + ADP + CO2 + phosphate [RHEA:23732]

Not placed at a step:
Other members. Genes: FNYG_14101 (A0A2K0UTT3), FNYG_12154 (A0A2K0VWY3)
